Organism: Rhodobacter sphaeroides 2.4.1
Source: GCF_000012905Cyc 28.1 (computationally predicted pathway/genome database)

Reactions in order:
1. a [biotin carboxyl-carrier protein]-L-lysine + biotin + ATP => diphosphate + AMP + a [biotin carboxyl-carrier protein]-N6-biotinyl-L-lysine + H+ (EC 6.3.4.15)
   enzyme: putative biotin protein ligase, encoded by birA (RSP_2532)
2. 2 [biotin carboxyl-carrier protein]-N6-biotinyl-L-lysine => a [biotin carboxyl-carrier-protein dimer]-N6-biotinyl-L-lysine (spontaneous)
3. a [biotin carboxyl-carrier-protein dimer]-N6-biotinyl-L-lysine + hydrogen carbonate + ATP => phosphate + a [carboxyl-carrier protein dimer]-N6-carboxybiotinyl-L-lysine + ADP + H+ (EC 6.3.4.14)
   enzyme: biotin carboxyl carrier protein;biotin carboxylase, encoded by pccA (RSP_2191)
   enzyme: acetyl-CoA carboxylase biotin carboxylase subunit, encoded by accC (RSP_0191)
   follows step 4
4. acetyl-CoA + a [carboxyl-carrier protein dimer]-N6-carboxybiotinyl-L-lysine => malonyl-CoA + a [biotin carboxyl-carrier-protein dimer]-N6-biotinyl-L-lysine (EC 2.1.3.15)
   enzyme: acetyl-CoA carboxylase carboxyl transferase subunit alpha, encoded by accA (RSP_1772)
   enzyme: acetyl-CoA carboxylase subunit beta, encoded by accD (RSP_0929)

Genes (5): birA, pccA, accC, accA, accD

The pathway described above is: biotin-carboxyl carrier protein assembly

Identifier: PWY0-1264
Synonyms: BCCP assembly
Pathway class: Fatty Acid and Lipid Biosynthesis
Evidence: computational
